Pathway: Aminobenzoate degradation - Paraburkholderia graminis
KEGG pathway pgp00627
Organism: Paraburkholderia graminis (Prokaryotes > Bacteria > Betaproteobacteria > Paraburkholderia)
The steps and any description are KEGG's general ones. This genome's genes are matched to them by orthology.
Class: Metabolism > Xenobiotics biodegradation and metabolism

Reactions:
* Anthranilate => Anthraniloyl-CoA. ATP + Anthranilate + CoA <=> AMP + Diphosphate + Anthraniloyl-CoA (R00982, EC 6.2.1.32). Catalysed by 2-aminobenzoate-CoA ligase: CUJ91_29555.
* Anthraniloyl-CoA => 2-Amino-5-oxocyclohex-1-enecarbonyl-CoA. Anthraniloyl-CoA + Oxygen + 2 NADH + 2 H+ <=> 2-Amino-5-oxocyclohex-1-enecarbonyl-CoA + H2O + 2 NAD+ (R03998, EC 1.14.13.40). Catalysed by anthraniloyl-CoA monooxygenase: CUJ91_29520.
* Anthraniloyl-CoA => 2-Amino-5-oxocyclohex-1-enecarbonyl-CoA. Anthraniloyl-CoA + Oxygen + 2 NADPH + 2 H+ <=> 2-Amino-5-oxocyclohex-1-enecarbonyl-CoA + H2O + 2 NADP+ (R03999, EC 1.14.13.40). Catalysed by anthraniloyl-CoA monooxygenase: CUJ91_29520.
* Benzoyl phosphate => Benzoate. Benzoyl phosphate + H2O <=> Benzoate + Orthophosphate (R01421, EC 3.6.1.7). Catalysed by acylphosphatase: CUJ91_29935.
* Benzoate => Benzoyl-CoA. ATP + Benzoate + CoA <=> AMP + Diphosphate + Benzoyl-CoA (R01422, EC 6.2.1.25). Catalysed by benzoate-CoA ligase: CUJ91_12165.
* 4-Hydroxy-3-methoxy-benzaldehyde => Vanillate. 4-Hydroxy-3-methoxy-benzaldehyde + NAD+ + H2O <=> Vanillate + NADH + H+ (R05699, EC 1.2.1.67). Catalysed by vanillin dehydrogenase: CUJ91_21645.
* Links Ferulate and Feruloyl-CoA. Ferulate + CoA + ATP <=> Feruloyl-CoA + Products of ATP breakdown (R05744, EC 6.2.1.34). Catalysed by trans-feruloyl-CoA synthase: CUJ91_21640.
* Phenol => 4-Hydroxybenzoate. 4-Hydroxybenzoate <=> Phenol + CO2 (R01238, EC 4.1.1.61). Catalysed by flavin prenyltransferase: CUJ91_16005, CUJ91_26310, CUJ91_26695.
* Crotonoyl-CoA => (S)-3-Hydroxybutanoyl-CoA. (S)-3-Hydroxybutanoyl-CoA <=> Crotonoyl-CoA + H2O (R03026, EC 4.2.1.17). Catalysed by enoyl-CoA hydratase: CUJ91_15825.
* Benzonitrile => Benzoate. Benzonitrile + 2 H2O <=> Benzoate + Ammonia (R05591, EC 3.5.5.1). Catalysed by nitrilase: CUJ91_24870.
* Benzonitrile => Benzamide. Benzonitrile + H2O <=> Benzamide (R05596, EC 4.2.1.84). Catalysed by nitrile hydratase subunit alpha: nthA (CUJ91_33765); nitrile hydratase subunit beta: nthB (CUJ91_33760).
* Benzamide => Benzoate. Benzamide + H2O <=> Benzoate + Ammonia (R05590, EC 3.5.1.4). Catalysed by amidase: CUJ91_00270, CUJ91_00960, CUJ91_26520, CUJ91_27525, CUJ91_29510, CUJ91_33355.
* 2-Pyrone-4,6-dicarboxylate => (1E)-4-Oxobut-1-ene-1,2,4-tricarboxylate. 2-Pyrone-4,6-dicarboxylate + H2O <=> (1E)-4-Oxobut-1-ene-1,2,4-tricarboxylate (R04277, EC 3.1.1.57). Catalysed by 2-pyrone-4,6-dicarboxylate lactonase: CUJ91_26860.
* Links 4-Nitrobenzoate and 4-Hydroxylaminobenzoate. 4-Nitrobenzoate + 2 NADPH + 2 H+ <=> 4-Hydroxylaminobenzoate + 2 NADP+ + H2O (R13557, EC 1.7.1.-). Catalysed by 4-nitrobenzoate reductase: CUJ91_21035.

Other genes on the map:
* CUJ91_21650: p-hydroxycinnamoyl CoA hydratase/lyase [K18383; EC 4.1.2.61]

Compounds on the reference map, across all species:
Catechol; Anthranilate; Phenol; 4-Hydroxybenzoate; Benzoate; 2,3-Dihydroxybenzoate; 3,4-Dihydroxybenzoate; Benzaldehyde; Aniline; p-Benzoquinone; Benzoyl-CoA; Hydroquinone; 4-Aminobenzoate; 3-Hydroxyanthranilate; 4-Hydroxybenzaldehyde; 4-Hydroxy-3-methoxy-benzaldehyde; 4-Nitrophenol; Crotonoyl-CoA; 1,2,3-Trihydroxybenzene; (S)-3-Hydroxybutanoyl-CoA; Gallate; o-Methoxyphenol; (R)-Mandelate; (S)-Mandelate; 2-Aminophenol; alpha-Oxo-benzeneacetic acid; Phloroglucinol; 2-Maleylacetate; 4-Nitrocatechol; Anthraniloyl-CoA; 4-Hydroxyaniline; Hydroxylaminobenzene; Phenolic phosphate; Benzene-1,2,4-triol; 4-Hydroxybenzoyl-CoA; (S)-4-Hydroxymandelate; 4-Nitrophenyl phosphate; 4-Hydroxyphenylglyoxylate; 2-Pyrone-4,6-dicarboxylate; 2-Aminomuconate semialdehyde; (1E)-4-Oxobut-1-ene-1,2,4-tricarboxylate; 4-Carboxy-2-hydroxymuconate semialdehyde; 2-Amino-5-oxocyclohex-1-enecarbonyl-CoA; 3-O-Methylgallate; Benzoyl phosphate; Vanillyl alcohol; 4-Aminobenzenesulfonate; Terephthalate; Parathion; Aminoparathion; Paraoxon; Diethylthiophosphoric acid; Diethylphosphoric acid; Vanillate; 4-Carboxy-4'-sulfoazobenzene; 4-Sulfocatechol; 3-Sulfomuconate; 4-Sulfolactone; Dihydrophloroglucinol; Nitrobenzene; Nitrosobenzene; 2-Hydroxy-1,4-benzoquinone; (R)-Mandelamide; 1,4-Cyclohexanedione; Benzonitrile; Benzamide; Syringic acid; 3-Nitrophenol; 3-Hydroxyaminophenol; Aminohydroquinone; Phenylboronic acid; o-Nitrobenzoate; o-Hydroxylaminobenzoate; Cyclopropanecarboxylate; Cyclopropanecarboxyl-CoA; 3-Hydroxy-5-oxohexanoate; 3-Hydroxy-5-oxohexanoyl-CoA; Thiobenzamide; Thiobenzamide S-oxide; Thiobenzamide S,S-dioxide; 5-Carboxyvanillic acid; 4-Carboxy-2-hydroxy-6-methoxy-6-oxohexa-2,4-dienoate; 5,5'-Dehydrodivanillate; 2,2',3-Trihydroxy-3'-methoxy-5,5'-dicarboxybiphenyl; 4-[2-(5-Carboxy-2-hydroxy-3-methoxyphenyl)-2-oxoethylidene]-2-hydroxy-2-pentenedioate; 4-Aminocatechol

Related pathways:
* Benzoate degradation; Tryptophan metabolism
